FRS-mediated FGFR2 signaling

Organism: Drosophila melanogaster
Source: Reactome R-DME-5654700

Inferred computationally, by protein orthology, from the curated human pathway; names of forms and residue numbers follow that pathway's proteins.

References, PMID: 11447289, 16682955, 15863030, 18452557, 9182757, 10377388

Parent pathway: Downstream signaling of activated FGFR2

Steps in order:

Reaction 1: Activated FGFR2 binds FRS3
Reaction: Activated FGFR2 + FRS3 (CG13398) -> Activated FGFR2:FRS3
Location: plasma membrane
Where:
  Activated FGFR2 = any of Activated FGFR2b homodimer bound to FGF, Activated FGFR2c homodimer bound to FGF
  Activated FGFR2b homodimer bound to FGF = any of Activated FGFR2b long homodimer, Activated FGFR2b short homodimer bound to FGF
  Activated FGFR2b long homodimer = complex of 2 Homologues of p-8Y-FGFR2-3, 2 bnl(18-239), HS
  Homologues of p-8Y-FGFR2-3 = any of p-8Y-FGFR2-3 (htl), p-8Y-FGFR2-3 (btl)
  p-8Y-FGFR2-3 (htl): with O4'-phospho-L-tyrosine at 467, O4'-phospho-L-tyrosine at 587, O4'-phospho-L-tyrosine at 589, O4'-phospho-L-tyrosine at 657, O4'-phospho-L-tyrosine at 658, O4'-phospho-L-tyrosine at 734, O4'-phospho-L-tyrosine at 770, O4'-phospho-L-tyrosine at 780
  p-8Y-FGFR2-3 (btl): with O4'-phospho-L-tyrosine at 467, O4'-phospho-L-tyrosine at 587, O4'-phospho-L-tyrosine at 589, O4'-phospho-L-tyrosine at 657, O4'-phospho-L-tyrosine at 658, O4'-phospho-L-tyrosine at 734, O4'-phospho-L-tyrosine at 770, O4'-phospho-L-tyrosine at 780
  HS = heparan sulfate
  Activated FGFR2b short homodimer bound to FGF = complex of 2 Homologues of Phosphorylated Fibroblast growth factor receptor 2b short, 2 bnl(18-239), HS
  Homologues of Phosphorylated Fibroblast growth factor receptor 2b short = any of phospho-Phosphorylated Fibroblast growth factor receptor 2b short (htl), phospho-Phosphorylated Fibroblast growth factor receptor 2b short (btl)
  phospho-Phosphorylated Fibroblast growth factor receptor 2b short (htl): with O4'-phospho-L-tyrosine at 465, O4'-phospho-L-tyrosine at 585, O4'-phospho-L-tyrosine at 587, O4'-phospho-L-tyrosine at 655, O4'-phospho-L-tyrosine at 656, O4'-phospho-L-tyrosine at 732, O4'-phospho-L-tyrosine at 768, O4'-phospho-L-tyrosine at 777
  phospho-Phosphorylated Fibroblast growth factor receptor 2b short (btl): with O4'-phospho-L-tyrosine at 465, O4'-phospho-L-tyrosine at 585, O4'-phospho-L-tyrosine at 587, O4'-phospho-L-tyrosine at 655, O4'-phospho-L-tyrosine at 656, O4'-phospho-L-tyrosine at 732, O4'-phospho-L-tyrosine at 768, O4'-phospho-L-tyrosine at 777
  Activated FGFR2c homodimer bound to FGF = any of Activated FGFR2c long homodimer, Activated FGFR2c short homodimer bound to FGF
  Activated FGFR2c long homodimer = complex of 2 bnl(31-206), 2 Homologues of p-8Y-FGFR2c long, HS
  Homologues of p-8Y-FGFR2c long = any of p-8Y-FGFR2c long (htl), p-8Y-FGFR2c long (btl)
  p-8Y-FGFR2c long (htl): with O4'-phospho-L-tyrosine at 466, O4'-phospho-L-tyrosine at 586, O4'-phospho-L-tyrosine at 588, O4'-phospho-L-tyrosine at 656, O4'-phospho-L-tyrosine at 657, O4'-phospho-L-tyrosine at 733, O4'-phospho-L-tyrosine at 769, O4'-phospho-L-tyrosine at 779
  p-8Y-FGFR2c long (btl): with O4'-phospho-L-tyrosine at 466, O4'-phospho-L-tyrosine at 586, O4'-phospho-L-tyrosine at 588, O4'-phospho-L-tyrosine at 656, O4'-phospho-L-tyrosine at 657, O4'-phospho-L-tyrosine at 733, O4'-phospho-L-tyrosine at 769, O4'-phospho-L-tyrosine at 779
  Activated FGFR2c short homodimer bound to FGF = complex of 2 bnl(31-206), 2 Homologues of p-8Y-FGFR2-5, HS
  Homologues of p-8Y-FGFR2-5 = any of p-8Y-FGFR2-5 (htl), p-8Y-FGFR2-5 (btl)
  p-8Y-FGFR2-5 (htl): with O4'-phospho-L-tyrosine at 464, O4'-phospho-L-tyrosine at 584, O4'-phospho-L-tyrosine at 586, O4'-phospho-L-tyrosine at 654, O4'-phospho-L-tyrosine at 655, O4'-phospho-L-tyrosine at 731, O4'-phospho-L-tyrosine at 767, O4'-phospho-L-tyrosine at 777
  p-8Y-FGFR2-5 (btl): with O4'-phospho-L-tyrosine at 464, O4'-phospho-L-tyrosine at 584, O4'-phospho-L-tyrosine at 586, O4'-phospho-L-tyrosine at 654, O4'-phospho-L-tyrosine at 655, O4'-phospho-L-tyrosine at 731, O4'-phospho-L-tyrosine at 767, O4'-phospho-L-tyrosine at 777
  Activated FGFR2:FRS3 = complex of Activated FGFR2, FRS3 (CG13398)
References, PMID: 9660748, 19187780, 10629055, 15094036
Follows, from another pathway: Autocatalytic phosphorylation of FGFR2b (in FGFR2b ligand binding and activation); Autocatalytic phosphorylation of FGFR2c (in FGFR2c ligand binding and activation)
Followed by: step 2

Reaction 2: Activated FGFR2 phosphorylates FRS3
Reaction: 5 ATP [cytosol] + Activated FGFR2:FRS3 [plasma membrane] -> 5 ADP [cytosol] + Activated FGFR2:p-FRS3 [plasma membrane]
Enzyme or catalyst: Activated FGFR2:FRS3 [plasma membrane], protein tyrosine kinase activity (EC 2.7.10.2)
Where:
  Activated FGFR2:p-FRS3 = complex of Activated FGFR2, phospho-Dmel\CG13398(2-492) {O4'-phospho-L-tyrosine at 192, O4'-phospho-L-tyrosine at 287, O4'-phospho-L-tyrosine at 322, O4'-phospho-L-tyrosine at 417, O4'-phospho-L-tyrosine at 455}
References, PMID: 9182757, 12419216
Followed by: step 5

Reaction 3: Activated FGFR2 binds FRS2
Reaction: Activated FGFR2 + FRS2 (CG13398) -> Activated FGFR2:FRS2
Location: plasma membrane
Where:
  Activated FGFR2:FRS2 = complex of Activated FGFR2, FRS2 (CG13398)
References, PMID: 9660748, 10629055, 18373495
Follows, from another pathway: Autocatalytic phosphorylation of FGFR2b (in FGFR2b ligand binding and activation); Autocatalytic phosphorylation of FGFR2c (in FGFR2c ligand binding and activation)
Followed by: step 4

Reaction 4: Activated FGFR2 phosphorylates FRS2
Reaction: 6 ATP [cytosol] + Activated FGFR2:FRS2 [plasma membrane] -> 6 ADP [cytosol] + Activated FGFR2:p-FRS2 [plasma membrane]
Enzyme or catalyst: Activated FGFR2:FRS2 [plasma membrane], protein tyrosine kinase activity (EC 2.7.10.2)
Inhibited by: Activated FGFR2:p-8T-FRS2 [plasma membrane]
Where:
  Activated FGFR2:p-FRS2 = complex of Activated FGFR2, phospho-Dmel\CG13398(1-508) {O4'-phospho-L-tyrosine at 436, O4'-phospho-L-tyrosine at 196, O4'-phospho-L-tyrosine at 306, O4'-phospho-L-tyrosine at 349, O4'-phospho-L-tyrosine at 392, O4'-phospho-L-tyrosine at 471}
  Activated FGFR2:p-8T-FRS2 = complex of Activated FGFR2, phospho-Dmel\CG13398(2-508) {O-phospho-L-threonine at 132, O-phospho-L-threonine at 135, O-phospho-L-threonine at 138, O-phospho-L-threonine at 376, O-phospho-L-threonine at 452, O-phospho-L-threonine at 455, O-phospho-L-threonine at 458, O-phospho-L-threonine at 463}
References, PMID: 12026167, 8780727, 9182757, 9632781
Followed by: step 5
Leads on, in another pathway, to: Activated FGFR2:p-FRS2:p-PPTN11 binds GRB2:GAB1:PI3KR1 (in PI-3K cascade:FGFR2); Activated FGFR2:p-FRS2 binds GRB2:GAB1:PIK3R1 (in PI-3K cascade:FGFR2)

Reaction 5: Activated FGFR2:pFRS binds GRB2:SOS1
Reaction: GRB2-1:SOS1 [cytosol] + Activated FGFR2:p-FRS [plasma membrane] -> Activated FGFR2:p-FRS:GRB2:SOS1 [plasma membrane]
Where:
  GRB2-1:SOS1 = complex of drk(1-217), Sos
  Activated FGFR2:p-FRS = any of Activated FGFR2:p-FRS2, Activated FGFR2:p-FRS3
  Activated FGFR2:p-FRS:GRB2:SOS1 = complex of GRB2-1:SOS1, Activated FGFR2:p-FRS
References, PMID: 11447289, 8780727, 7559490, 11353842, 9182757
Followed by: step 6
Leads on, in another pathway, to: RAS GEFs promote RAS nucleotide exchange (in RAF/MAP kinase cascade)

Reaction 6: Activated FGFR2:p-FRS2:GRB2:SOS1 activates RAS nucleotide exchange
Reaction: p21 RAS:GDP [plasma membrane] + GTP [cytosol] -> p21 RAS:GTP [plasma membrane] + GDP [cytosol]
Enzyme or catalyst: Activated FGFR2:p-FRS:GRB2:SOS1 [plasma membrane], guanyl-nucleotide exchange factor activity
Where:
  p21 RAS:GDP = complex of mature p21 RAS, GDP
  mature p21 RAS = any of S-Farn-Me-PalmS KRAS4A (Ras85D), S-Farn-Me PalmS NRAS (Ras85D), S-Farn-Me-2xPalmS HRAS (Ras85D), S-Farn-Me KRAS4B (Ras85D)
  S-Farn-Me-PalmS KRAS4A (Ras85D): with S-farnesyl-L-cysteine methyl ester at 186, S-palmitoyl-L-cysteine at 180
  S-Farn-Me PalmS NRAS (Ras85D): with S-farnesyl-L-cysteine methyl ester at 186, S-palmitoyl-L-cysteine at 181
  S-Farn-Me-2xPalmS HRAS (Ras85D): with S-farnesyl-L-cysteine methyl ester at 186, S-palmitoyl-L-cysteine at 181, S-palmitoyl-L-cysteine at 184
  S-Farn-Me KRAS4B (Ras85D): with S-farnesyl-L-cysteine methyl ester at 185
  p21 RAS:GTP = complex of mature p21 RAS, GTP
References, PMID: 8493579

Reaction 7: Activated FGFR2 phosphorylates PPTN11
Reaction: 2 ATP [cytosol] + Activated FGFR2:p-FRS:PTPN11 [plasma membrane] -> Activated FGFR2:p-FRS:p-PTPN11 [plasma membrane] + 2 ADP [cytosol]
Enzyme or catalyst: Activated FGFR2:p-FRS:PTPN11 [plasma membrane], protein tyrosine kinase activity (EC 2.7.10.2)
Where:
  Activated FGFR2:p-FRS:PTPN11 = complex of Activated FGFR2:p-FRS, Ghost homologue of PTPN11
  Activated FGFR2:p-FRS:p-PTPN11 = complex of Activated FGFR2:p-FRS, Ghost homologue of p-Y542,Y580-PTPN11
References, PMID: 18373495, 9299490, 14534538
Followed by: step 8
Leads on, in another pathway, to: p-CBL:GRB2 binds p-FRS2:activated FGFR2 (in Negative regulation of FGFR2 signaling)

Reaction 8: Activated FGFR2:p-FRS:p-PTPN11 activates RAS nucleotide exchange
Reaction: p21 RAS:GDP [plasma membrane] + GTP [cytosol] -> p21 RAS:GTP [plasma membrane] + GDP [cytosol]
Positive regulators: Activated FGFR2:p-FRS:p-PTPN11 [plasma membrane]
References, PMID: 17227708, 18452557, 9632781

Participating genes (7): CG13398, Ras85D, Sos, bnl, btl, drk, htl